Prolonged ERK activation events

Organism: Sus scrofa
Source: Reactome R-SSC-169893; GO: MAPK cascade (GO:0000165)

Inferred computationally, by protein orthology, from the curated human pathway; names of forms and residue numbers follow that pathway's proteins.

References, PMID: 12765839, 9069267

Part of: Signalling to ERKs
Contains the pathways:
- Frs2-mediated activation
- ARMS-mediated activation

Genes (sub-pathways included) (13): BRAF, CRK, CRKL, FRS2, KIDINS220, MAP2K2, MAPK1, MAPK3, NGF, NTRK1, RAP1A, RAPGEF1, YWHAB